Organism: Gossypium hirsutum
Source: MapMan bin assignment (PLAZA 5.0)

Genes assigned to this bin (2):
- Gohir.A09G145200
- Gohir.D09G141300

MapMan bin: External stimuli response > toxic compounds > arsenic > arsenate reductase (ACR2)
Identifier: 26.7.2.1
Parent bin: External stimuli response > toxic compounds > arsenic
